IMP biosynthesis via de novo pathway in Roseiconus nitratireducens

Class: Purine metabolism. Proteins placed by automatic annotation (unreviewed entries).

Sub-pathway: 5-amino-1-(5-phospho-D-ribosyl)imidazole from N(2)-formyl-N(1)-(5-phospho-D-ribosyl)glycinamide
Step 1 of 2: phosphoribosylformylglycinamidine synthase (EC 6.3.5.3). Genes: purL (FYK55_24505, A0A5M6D0Z1)
  N(2)-formyl-N(1)-(5-phospho-beta-D-ribosyl)glycinamide + L-glutamine + ATP + H2O = 2-formamido-N(1)-(5-O-phospho-beta-D-ribosyl)acetamidine + L-glutamate + ADP + phosphate + H(+) [RHEA:17129]
Step 2 of 2: phosphoribosylformylglycinamidine cyclo-ligase (EC 6.3.3.1). Genes: purM (FYK55_17495, A0A5M6D396)
  2-formamido-N(1)-(5-O-phospho-beta-D-ribosyl)acetamidine + ATP = 5-amino-1-(5-phospho-beta-D-ribosyl)imidazole + ADP + phosphate + H(+) [RHEA:23032]

Sub-pathway: 5-amino-1-(5-phospho-D-ribosyl)imidazole-4-carboxylate from 5-amino-1-(5-phospho-D-ribosyl)imidazole (N5-CAIR route)
Step 1 of 2: 5-(carboxyamino)imidazole ribonucleotide synthase (EC 6.3.4.18). Genes: purK (FYK55_19745, A0A5M6D1Z1)
  5-amino-1-(5-phospho-beta-D-ribosyl)imidazole + hydrogencarbonate + ATP = 5-carboxyamino-1-(5-phospho-D-ribosyl)imidazole + ADP + phosphate + 2 H(+) [RHEA:19317]
Step 2 of 2: 5-(carboxyamino)imidazole ribonucleotide mutase (EC 5.4.99.18). Genes: purE (FYK55_19750, A0A5M6CZH8)
  5-carboxyamino-1-(5-phospho-D-ribosyl)imidazole + H(+) = 5-amino-1-(5-phospho-D-ribosyl)imidazole-4-carboxylate [RHEA:13193]

Sub-pathway: 5-amino-1-(5-phospho-D-ribosyl)imidazole-4-carboxamide from 5-amino-1-(5-phospho-D-ribosyl)imidazole-4-carboxylate
Step 1 of 2: phosphoribosylaminoimidazolesuccinocarboxamide synthase (EC 6.3.2.6). Genes: purC (FYK55_07420, A0A5M6DD78)
  5-amino-1-(5-phospho-D-ribosyl)imidazole-4-carboxylate + L-aspartate + ATP = (2S)-2-[5-amino-1-(5-phospho-beta-D-ribosyl)imidazole-4-carboxamido]succinate + ADP + phosphate + 2 H(+) [RHEA:22628]
Step 2 of 2: adenylosuccinate lyase (EC 4.3.2.2). Genes: FYK55_08930 (A0A5M6DGT4)
  (2S)-2-[5-amino-1-(5-phospho-beta-D-ribosyl)imidazole-4-carboxamido]succinate = 5-amino-1-(5-phospho-beta-D-ribosyl)imidazole-4-carboxamide + fumarate [RHEA:23920]
  N(6)-(1,2-dicarboxyethyl)-AMP = fumarate + AMP [RHEA:16853]

Sub-pathway: IMP from 5-formamido-1-(5-phospho-D-ribosyl)imidazole-4-carboxamide
Step 1 of 1: IMP cyclohydrolase (EC 3.5.4.10); phosphoribosylaminoimidazolecarboxamide formyltransferase (EC 2.1.2.3). Genes: purH (FYK55_13415, A0A5M6D4U2)
  IMP + H2O = 5-formamido-1-(5-phospho-D-ribosyl)imidazole-4-carboxamide [RHEA:18445]
  (6R)-10-formyltetrahydrofolate + 5-amino-1-(5-phospho-beta-D-ribosyl)imidazole-4-carboxamide = 5-formamido-1-(5-phospho-D-ribosyl)imidazole-4-carboxamide + (6S)-5,6,7,8-tetrahydrofolate [RHEA:22192]

Sub-pathway: N(1)-(5-phospho-D-ribosyl)glycinamide from 5-phospho-alpha-D-ribose 1-diphosphate
Step 1 of 2: amidophosphoribosyltransferase (EC 2.4.2.14). Genes: purF (FYK55_20670, A0A5M6CYX5)
  5-phospho-beta-D-ribosylamine + L-glutamate + diphosphate = 5-phospho-alpha-D-ribose 1-diphosphate + L-glutamine + H2O [RHEA:14905]
Step 2 of 2: phosphoribosylamine--glycine ligase (EC 6.3.4.13). Genes: purD (FYK55_08645, A0A5M6DA06)
  5-phospho-beta-D-ribosylamine + glycine + ATP = N(1)-(5-phospho-beta-D-ribosyl)glycinamide + ADP + phosphate + H(+) [RHEA:17453]
